Gut microbiome atlas model msp_0591: Inositol phosphate metabolism
Organism: unclassified Lachnoclostridium (metagenomic species pangenome msp_0591)
3 reactions.
The model file names no subsystems; reactions are grouped by the subsystem or pathway that their identifiers have in BiGG, VMH, KEGG or MetaCyc, so a group may be only a fragment of its pathway.

1. myo-Inositol 1-phosphate phosphahydrolase (rxn00881), EC 3.1.3.25
   H2O + Inositol 1-phosphate → Phosphate + H+ + L-Inositol  (cytosol)

2. myo-Inositol 4-phosphate phosphahydrolase (rxn00882), EC 3.1.3.25
   H2O + Inositol 4-phosphate → Phosphate + H+ + L-Inositol  (cytosol)

3. 2,4,6/3,5-Pentahydroxycyclohexanone hydro-lyase (rxn02007), EC 4.2.1.44
   2-Inosose → H2O + DKDI  (cytosol)